Ligand: K4C226
Organism: Solanum lycopersicum

Receptors in cell-cell communication lists:
- Solyc03g043710.1: listed by PlantPhoneDB; from orthologs